Lipoate biosynthesis in Caulobacter vibrioides CB15

Genome GCF_000006905.1 (Alphaproteobacteria); 2 of 3 orthologous groups present.

- LipA, Lipoate synthase (COG0320; EC 2.8.1.8): CC_RS09065 (WP_096054082.1, 353 aa)
  [[Fe-S] cluster scaffold protein carrying a second [4Fe-4S](2+) cluster] + N(6)-octanoyl-L-lysyl-[protein] + 2 oxidized [2Fe-2S]-[ferredoxin] + 2 S-adenosyl-L-methionine + 4 H(+) = [[Fe-S] cluster scaffold protein] + N(6)-[(R)-dihydrolipoyl]-L-lysyl-[protein] + 4 Fe(3+) + 2 hydrogen sulfide + 2 5'-deoxyadenosine + 2 L-methionine + 2 reduced [2Fe-2S]-[ferredoxin]
- LipB, Lipoate-protein ligase B (COG0321; EC 2.3.1.181): CC_RS11350 (WP_012640426.1, 241 aa)
  octanoyl-[ACP] + L-lysyl-[protein] = N(6)-octanoyl-L-lysyl-[protein] + holo-[ACP] + H(+)
Not found in this genome: LplA (COG0095)
